# Efferocytosis - Nicotiana tomentosiformis
KEGG pathway nto04148
Organism: Nicotiana tomentosiformis (Eukaryotes > Plants > Eudicots > Nightshade family)
Derived from the reference map by orthology, which does not show that the pathway is active here.
Class: Cellular Processes > Transport and catabolism

## Interactions and regulation (reference wiring, genes placed by orthology)
- 104107296 [DRS2] group (104107296 [DRS2], 104093638 [DRS2], 104101336 [DRS2], 104110315 [DRS2], 104107120 [DRS2]) binds 104086363 [TMEM30] group (104086363 [TMEM30], 104120354 [TMEM30], 104096333 [TMEM30], 104094978 [TMEM30]).
- 104107296 [DRS2] group changes state to Phosphatidylserine.
- 104092097 [MAP2K1] phosphorylates 104110008 [ERK]/108947494 [ERK].
- 104092491 [RAB5A] group (104092491 [RAB5A], 104104378 [RAB5A], 104104780 [RAB5A], 104099000 [RAB5A]) binds 104096302 [VPS3] group (104096302 [VPS3], 104090830 [VPS8], 104092354 [VPS11], 104116031 [VPS16], 104105486 [VPS18], 104121039 [VPS18], 104115977 [VPS33A]).
- S-Adenosyl-L-methionine activates 104087003 [DNMT3].
- 104087003 [DNMT3] indirectly inhibits 104100537 [DUSP2S]/104109199 [DUSP2S].
- 104100537 [DUSP2S]/104109199 [DUSP2S] inhibits 104110008 [ERK]/108947494 [ERK].
- 104113113 [PQLC2] changes state to L-Arginine.
- 104092354 [VPS11] group (104092354 [VPS11], 104116031 [VPS16], 104105486 [VPS18], 104121039 [VPS18], 104115977 [VPS33A], 104111151 [VPS39], 104112021 [VPS41], 104102696 [VPS41]) binds 104105224 [RAB7A] group (104105224 [RAB7A], 104119395 [RAB7A], 104086939 [RAB7A], 104118604 [RAB7A], 104100567 [RAB7A], 104106372 [RAB7A]).

## Genes
- 104114500: sphingosine kinase 1-like isoform X1 [K04718; EC 2.7.1.91]
- 104086954: sphingosine kinase 1-like isoform X1 [K04718; EC 2.7.1.91]
- 104110008: mitogen-activated protein kinase homolog NTF6 [K04371; EC 2.7.11.24]
- 108947494: mitogen-activated protein kinase homolog NTF6-like [K04371; EC 2.7.11.24]
- 104092097: mitogen-activated protein kinase kinase 6 isoform X1 [K04368; EC 2.7.12.2]
- 104087003: uncharacterized protein LOC104087003 [K17398; EC 2.1.1.37]
- 104100537: protein-tyrosine-phosphatase IBR5-like [K04459; EC 3.1.3.16, 3.1.3.48]
- 104109199: protein-tyrosine-phosphatase IBR5-like [K04459; EC 3.1.3.16, 3.1.3.48]
- 104107296: phospholipid-transporting ATPase 3-like isoform X2 [K14802; EC 7.6.2.1]
- 104093638: phospholipid-transporting ATPase 1-like isoform X2 [K14802; EC 7.6.2.1]
- 104101336: phospholipid-transporting ATPase 3-like [K14802; EC 7.6.2.1]
- 104110315: phospholipid-transporting ATPase 1 [K14802; EC 7.6.2.1]
- 104107120: phospholipid-transporting ATPase 1-like [K14802; EC 7.6.2.1]
- 104086363: ALA-interacting subunit 5-like [K26935]
- 104120354: putative ALA-interacting subunit 2 isoform X1 [K26935]
- 104096333: ALA-interacting subunit 1-like [K26935]
- 104094978: ALA-interacting subunit 1-like [K26935]
- 104096830: rac-like GTP-binding protein RAC9 [K04392]
- 104103596: rac-like GTP-binding protein ARAC7 [K04392]
- 104114290: rac-like GTP-binding protein RAC2 [K04392]
- 104105987: rac-like GTP-binding protein RHO1 [K04392]
- 104096440: rac-like GTP-binding protein 3 [K04392]
- 104105872: rac-like GTP-binding protein RHO1 [K04392]
- 104121446: rac-like GTP-binding protein 5 [K04392]
- 104101706: rac-like GTP-binding protein 5 [K04392]
- 104107414: rac-like GTP-binding protein RHO1 [K04392]
- 104088856: rac-like GTP-binding protein RAC13 [K04392]
- 104117400: rac-like GTP-binding protein ARAC3 [K04392]
- 104120134: calreticulin isoform X1 [K08057]
- 104098551: calreticulin-3-like isoform X1 [K08057]
- 104094618: calreticulin-3-like [K08057]
- 104092491: ras-related protein RABF1 [K07887]
- 104104378: ras-related protein RHN1-like isoform X1 [K07887]
- 104104780: ras-related protein Rab5 [K07887]
- 104099000: ras-related protein RABF2a [K07887]
- 104096302: uncharacterized protein LOC104096302 [K20177]
- 104090830: vacuolar protein sorting-associated protein 8 homolog isoform X2 [K20178]
- 104092354: vacuolar protein-sorting-associated protein 11 homolog [K20179]
- 104116031: protein VACUOLELESS1 [K20180]
- 104105486: vacuolar protein sorting-associated protein 18 homolog [K20181]
- 104121039: vacuolar protein sorting-associated protein 18 homolog [K20181]
- 104115977: vacuolar protein-sorting-associated protein 33 homolog isoform X1 [K20182]
- 104111151: vam6/Vps39-like protein [K20183]
- 104112021: vacuolar protein sorting-associated protein 41 homolog [K20184]
- 104102696: vacuolar protein sorting-associated protein 41 homolog [K20184]
- 104105224: ras-related protein Rab7 isoform X1 [K07897; EC 3.6.5.2]
- 104119395: ras-related protein Rab7-like [K07897; EC 3.6.5.2]
- 104086939: ras-related protein RABG3f [K07897; EC 3.6.5.2]
- 104118604: ras-related protein Rab7 [K07897; EC 3.6.5.2]
- 104100567: ras-related protein Rab7-like [K07897; EC 3.6.5.2]
- 104106372: ras-related protein Rab7 [K07897; EC 3.6.5.2]
- 104113113: probable vacuolar amino acid transporter YPQ2 isoform X1 [K23678]
- 104119002: arginase 1, mitochondrial [K01476; EC 3.5.3.1]
- 104116822: ornithine decarboxylase-like [K01581; EC 4.1.1.17]
- 104111946: ornithine decarboxylase [K01581; EC 4.1.1.17]
- 104095560: cytochrome b-c1 complex subunit Rieske-5, mitochondrial [K00411; EC 7.1.1.8]
- 104121005: cytochrome b-c1 complex subunit Rieske-1, mitochondrial [K00411; EC 7.1.1.8]
- 104098141: triacylglycerol lipase 2-like [K01052; EC 3.1.1.13]
- 104107709: triacylglycerol lipase 2-like [K01052; EC 3.1.1.13]
- 104113944: triacylglycerol lipase 2-like [K01052; EC 3.1.1.13]
- 104092216: triacylglycerol lipase 2-like [K01052; EC 3.1.1.13]
